TRNA-queuosine biosynthesis in Mogibacterium pumilum

Class: tRNA modification. Proteins placed by automatic annotation (unreviewed entries).

Member: tRNA-guanosine(34) preQ1 transglycosylase (EC 2.4.2.29). Genes: tgt (AXF17_05380, A0A223ASF3)
  7-aminomethyl-7-carbaguanine + guanosine(34) in tRNA = 7-aminomethyl-7-carbaguanosine(34) in tRNA + guanine [RHEA:24104]
Member: S-adenosylmethionine:tRNA ribosyltransferase-isomerase (EC 2.4.99.17). Genes: queA (AXF17_05375, A0A223ASJ2)
  7-aminomethyl-7-carbaguanosine(34) in tRNA + S-adenosyl-L-methionine = epoxyqueuosine(34) in tRNA + adenine + L-methionine + 2 H(+) [RHEA:32155]
Member: epoxyqueuosine reductase (EC 1.17.99.6). Genes: queH (AXF17_06270, A0A223AT29)
  epoxyqueuosine(34) in tRNA + AH2 = queuosine(34) in tRNA + A + H2O [RHEA:32159]
